Organism: Chelonoidis abingdonii. Proteins placed by automatic annotation (unreviewed entries).

Member: molybdopterin synthase (EC 2.8.1.12). Genes: MOCS2 (A0A8C0G230)
  2 [molybdopterin-synthase sulfur-carrier protein]-C-terminal-Gly-aminoethanethioate + cyclic pyranopterin phosphate + H2O = molybdopterin + 2 [molybdopterin-synthase sulfur-carrier protein]-C-terminal Gly-Gly + 2 H(+) [RHEA:26333]
Member: molybdopterin molybdotransferase (EC 2.10.1.1); molybdopterin adenylyltransferase (EC 2.7.7.75). Genes: GPHN (A0A8C0G6N3)
  adenylyl-molybdopterin + molybdate = Mo-molybdopterin + AMP + H(+) [RHEA:35047]
  molybdopterin + ATP + H(+) = adenylyl-molybdopterin + diphosphate [RHEA:31331]
Member: molybdopterin-synthase adenylyltransferase (EC 2.7.7.80); molybdopterin synthase sulfurtransferase (EC 2.8.1.11). Genes: MOCS3 (A0A8C0HDP2)
  [molybdopterin-synthase sulfur-carrier protein]-C-terminal Gly-Gly + ATP + H(+) = [molybdopterin-synthase sulfur-carrier protein]-C-terminal Gly-Gly-AMP + diphosphate [RHEA:43616]
  [molybdopterin-synthase sulfur-carrier protein]-C-terminal Gly-Gly-AMP + S-sulfanyl-L-cysteinyl-[cysteine desulfurase] + AH2 = [molybdopterin-synthase sulfur-carrier protein]-C-terminal-Gly-aminoethanethioate + L-cysteinyl-[cysteine desulfurase] + A + AMP + 2 H(+) [RHEA:48612]
Member: cyclic pyranopterin monophosphate synthase (EC 4.6.1.17); GTP 3',8-cyclase (EC 4.1.99.22). Genes: MOCS1 (A0A8C0GVK2)
  (8S)-3',8-cyclo-7,8-dihydroguanosine 5'-triphosphate = cyclic pyranopterin phosphate + diphosphate [RHEA:49580]
  GTP + AH2 + S-adenosyl-L-methionine = (8S)-3',8-cyclo-7,8-dihydroguanosine 5'-triphosphate + 5'-deoxyadenosine + L-methionine + A + H(+) [RHEA:49576]
Other members. Genes: ENSCABG00000001825.1 (A0A8C0G1A9)

Pathway: molybdopterin biosynthesis (cofactor biosynthesis) in Chelonoidis abingdonii.
